Lipid A biosynthesis in Rhodothermaceae bacterium RA

Genome GCA_001518995.2 (Other_Bacteria); 1 of 9 orthologous groups present.

- LpxA, Acyl-[acyl carrier protein]--UDP-N-acetylglucosamine O-acyltransferase (COG1043; EC 2.3.1.129): AWN76_017885 (ARA94840.1, 249 aa)
  a (3R)-hydroxyacyl-[ACP] + UDP-N-acetyl-alpha-D-glucosamine = a UDP-3-O-[(3R)-3-hydroxyacyl]-N-acetyl-alpha-D-glucosamine + holo-[ACP]
Not found in this genome: LpxC (COG0774), LpxD (COG1044), LpxB (COG0763), LpxK (COG1663), KdsA (COG2877), KdsB (COG1212), KdtA (COG1519), LpxP (COG1560)
